A KEGG organism pathway
Organism: Pelagibacterium flavum (Prokaryotes > Bacteria > Alphaproteobacteria > Pelagibacterium)
The steps and any description are KEGG's general ones. This genome's genes are matched to them by orthology.

## Reaction sequence 1 (genes listed for only part of it)
1. L-Glutamate => 4-Aminobutanoate. Reaction R00261. No gene is listed for this step.
2. 4-Aminobutanoate <=> Succinate semialdehyde. 4-Aminobutanoate + 2-Oxoglutarate <=> Succinate semialdehyde + L-Glutamate (R01648, EC 2.6.1.19). Catalysed by 4-aminobutyrate aminotransferase / (S)-3-amino-2-methylpropionate transaminase / 5-aminovalerate transaminase: gabT (OF122_12205).
3. Succinate semialdehyde => Succinate. Succinate semialdehyde + NAD+ + H2O <=> Succinate + NADH + H+ (R00713, EC 1.2.1.16). Catalysed by succinate-semialdehyde dehydrogenase / glutarate-semialdehyde dehydrogenase: OF122_01455, OF122_03785, OF122_12200. Alternatively: Succinate semialdehyde + NADP+ + H2O <=> Succinate + NADPH + H+ (R00714, EC 1.2.1.16, 1.2.1.79). Catalysed by succinate-semialdehyde dehydrogenase / glutarate-semialdehyde dehydrogenase: OF122_01455, OF122_03785, OF122_12200.

## Further reactions
L-Glutamate <=> Ammonia + 2-Oxoglutarate. L-Glutamate + NAD+ + H2O <=> 2-Oxoglutarate + Ammonia + NADH + H+ (R00243, EC 1.4.1.2). Catalysed by glutamate dehydrogenase: OF122_00965.
L-Glutamate <=> Ammonia + 2-Oxoglutarate. L-Glutamate + NADP+ + H2O <=> 2-Oxoglutarate + Ammonia + NADPH + H+ (R00248, EC 1.4.1.13, 1.4.1.4). Catalysed by glutamate dehydrogenase (NADP+): gdhA (OF122_13975); glutamate synthase (NADPH) large chain: gltB (OF122_03915); glutamate synthase (NADPH) small chain: OF122_03910.
L-Glutamine + 2-Oxoglutarate => L-Glutamate. 2 L-Glutamate + NADP+ <=> L-Glutamine + 2-Oxoglutarate + NADPH + H+ (R00114, EC 1.4.1.13). Catalysed by glutamate synthase (NADPH) large chain: gltB; glutamate synthase (NADPH) small chain: OF122_03910.
L-Glutamate => L-Glutamine. ATP + L-Glutamate + Ammonia <=> ADP + Orthophosphate + L-Glutamine (R00253, EC 6.3.1.2). Catalysed by glutamine synthetase: glnA (OF122_10130).
L-Glutamine => Ammonia + L-Glutamate. L-Glutamine + H2O <=> L-Glutamate + Ammonia (R00256, EC 3.5.1.2, 6.3.5.5). Catalysed by carbamoyl-phosphate synthase large subunit: carB (OF122_06305); carbamoyl-phosphate synthase small subunit: carA (OF122_06365); phosphoribosylformylglycinamidine synthase subunit PurQ / glutaminase: purQ (OF122_08550).
L-Glutamine => Carbamoyl phosphate. 2 ATP + L-Glutamine + HCO3- + H2O <=> 2 ADP + Orthophosphate + L-Glutamate + Carbamoyl phosphate (R00575, EC 6.3.5.5). Catalysed by carbamoyl-phosphate synthase large subunit: carB; carbamoyl-phosphate synthase small subunit: carA.
L-Glutamine => D-Glucosamine 6-phosphate. L-Glutamine + D-Fructose 6-phosphate <=> L-Glutamate + D-Glucosamine 6-phosphate (R00768, EC 2.6.1.16). Catalysed by glutamine---fructose-6-phosphate transaminase (isomerizing): glmS (OF122_10580), OF122_17970.
L-Glutamine => 5-Phosphoribosylamine. 5-Phosphoribosylamine + Diphosphate + L-Glutamate <=> L-Glutamine + 5-Phospho-alpha-D-ribose 1-diphosphate + H2O (R01072, EC 2.4.2.14). Catalysed by amidophosphoribosyltransferase: purF (OF122_13455).
(S)-1-Pyrroline-5-carboxylate <=> L-Glutamate. (S)-1-Pyrroline-5-carboxylate + NAD+ + 2 H2O <=> L-Glutamate + NADH + H+ (R00707, EC 1.2.1.88). Catalysed by RHH-type transcriptional regulator, proline utilization regulon repressor / proline dehydrogenase / delta 1-pyrroline-5-carboxylate dehydrogenase: putA (OF122_15585).
(S)-1-Pyrroline-5-carboxylate <=> L-Glutamate. (S)-1-Pyrroline-5-carboxylate + NADP+ + 2 H2O <=> L-Glutamate + NADPH + H+ (R00708, EC 1.2.1.88). Catalysed by RHH-type transcriptional regulator, proline utilization regulon repressor / proline dehydrogenase / delta 1-pyrroline-5-carboxylate dehydrogenase: putA.
Pyruvate => L-Alanine. L-Alanine + NAD+ + H2O <=> Pyruvate + Ammonia + NADH + H+ (R00396, EC 1.4.1.1). Catalysed by alanine dehydrogenase: ald (OF122_07485).
L-Aspartate <=> Oxaloacetate. L-Aspartate + 2-Oxoglutarate <=> Oxaloacetate + L-Glutamate (R00355, EC 2.6.1.1). Catalysed by aspartate aminotransferase: OF122_06260, OF122_18335; aspartate aminotransferase: OF122_16230.
L-Aspartate => Oxaloacetate. L-Aspartate + H2O + Oxygen <=> Oxaloacetate + Ammonia + Hydrogen peroxide (R00357, EC 1.4.3.16). Catalysed by L-aspartate oxidase: OF122_03845.
L-Aspartate => N6-(1,2-Dicarboxyethyl)-AMP. GTP + IMP + L-Aspartate <=> GDP + Orthophosphate + N6-(1,2-Dicarboxyethyl)-AMP (R01135, EC 6.3.4.4). Catalysed by adenylosuccinate synthase: OF122_04640.
N6-(1,2-Dicarboxyethyl)-AMP => Fumarate. N6-(1,2-Dicarboxyethyl)-AMP <=> Fumarate + AMP (R01083, EC 4.3.2.2). Catalysed by adenylosuccinate lyase: purB (OF122_08600).
L-Aspartate => N-Carbamoyl-L-aspartate. Carbamoyl phosphate + L-Aspartate <=> Orthophosphate + N-Carbamoyl-L-aspartate (R01397, EC 2.1.3.2). Catalysed by aspartate carbamoyltransferase catalytic subunit: OF122_09695.
L-Aspartate => N-(L-Arginino)succinate. ATP + L-Citrulline + L-Aspartate <=> AMP + Diphosphate + N-(L-Arginino)succinate (R01954, EC 6.3.4.5). Catalysed by argininosuccinate synthase: OF122_00895.
N-(L-Arginino)succinate => Fumarate. N-(L-Arginino)succinate <=> Fumarate + L-Arginine (R01086, EC 4.3.2.1). Catalysed by argininosuccinate lyase: argH (OF122_02975), argH (OF122_17285).

This pathway is Alanine, aspartate and glutamate metabolism - Pelagibacterium flavum.
KEGG pathway pem00250
Class: Metabolism > Amino acid metabolism
